Organism: Algoriphagus lacus. Proteins placed by automatic annotation (unreviewed entries).

Sub-pathway: IMP from hypoxanthine
Step 1 of 1: hypoxanthine phosphoribosyltransferase (EC 2.4.2.8). Genes: hpt (D0X99_08595, A0A418PTD7)
  GMP + diphosphate = guanine + 5-phospho-alpha-D-ribose 1-diphosphate [RHEA:25424]
  IMP + diphosphate = hypoxanthine + 5-phospho-alpha-D-ribose 1-diphosphate [RHEA:17973]

Pathway: IMP biosynthesis via salvage pathway (purine metabolism) in Algoriphagus lacus.
